Citrate cycle (TCA cycle) - Gallionella capsiferriformans
KEGG pathway gca00020
Organism: Gallionella capsiferriformans (Prokaryotes > Bacteria > Betaproteobacteria > Gallionella)
Genes are placed on KEGG's reference pathway by orthology. The organism may not use every step.
Class: Metabolism > Carbohydrate metabolism

The citrate cycle (TCA cycle, Krebs cycle) is an important aerobic pathway for the final steps of the oxidation of carbohydrates and fatty acids. The cycle starts with acetyl-CoA, the activated form of acetate, derived from glycolysis and pyruvate oxidation for carbohydrates and from beta oxidation of fatty acids. The two-carbon acetyl group in acetyl-CoA is transferred to the four-carbon compound of oxaloacetate to form the six-carbon compound of citrate. In a series of reactions two carbons in citrate are oxidized to CO2 and the reaction pathway supplies NADH for use in the oxidative phosphorylation and other metabolic processes. The pathway also supplies important precursor metabolites including 2-oxoglutarate. At the end of the cycle the remaining four-carbon part is transformed back to oxaloacetate. According to the genome sequence data, many organisms seem to lack genes for the full cycle, but contain genes for specific segments.

## Citrate cycle (TCA cycle, Krebs cycle) (module M00009, complete in this genome)
1) Acetyl-CoA + Oxaloacetate <=> Citrate. Citrate + CoA <=> Acetyl-CoA + H2O + Oxaloacetate (R00351, EC 2.3.3.1, 2.3.3.5). Catalysed by citrate synthase: Galf_1336; 2-methylcitrate synthase: Galf_0094.
2) Citrate <=> Isocitrate. Citrate <=> cis-Aconitate + H2O (R01325, EC 4.2.1.3). Catalysed by aconitate hydratase A / 2-methylisocitrate dehydratase: Galf_1209. Then: Isocitrate <=> cis-Aconitate + H2O (R01900, EC 4.2.1.3). Catalysed by aconitate hydratase A / 2-methylisocitrate dehydratase: Galf_1209. Alternatively: Citrate <=> Isocitrate (R01324, EC 4.2.1.3). Catalysed by aconitate hydratase A / 2-methylisocitrate dehydratase: Galf_1209.
3) Isocitrate => 2-Oxoglutarate. Isocitrate + NADP+ <=> Oxalosuccinate + NADPH + H+ (R01899, EC 1.1.1.42). Catalysed by isocitrate dehydrogenase: Galf_2246. Then: Oxalosuccinate <=> 2-Oxoglutarate + CO2 (R00268, EC 1.1.1.42). Catalysed by isocitrate dehydrogenase: Galf_2246. Alternatively: Isocitrate + NADP+ <=> 2-Oxoglutarate + CO2 + NADPH + H+ (R00267, EC 1.1.1.42). Catalysed by isocitrate dehydrogenase: Galf_2246.
4) 2-Oxoglutarate + Enzyme N6-(lipoyl)lysine => [Dihydrolipoyllysine-residue succinyltransferase] S-succinyldihydrolipoyllysine. 2-Oxoglutarate + Thiamin diphosphate <=> 3-Carboxy-1-hydroxypropyl-ThPP + CO2 (R00621, EC 1.2.4.2). Catalysed by 2-oxoglutarate dehydrogenase E1 component: Galf_1337. Then: 3-Carboxy-1-hydroxypropyl-ThPP + Enzyme N6-(lipoyl)lysine <=> [Dihydrolipoyllysine-residue succinyltransferase] S-succinyldihydrolipoyllysine + Thiamin diphosphate (R03316, EC 1.2.4.2). Catalysed by 2-oxoglutarate dehydrogenase E1 component: Galf_1337. Alternatively: 2-Oxoglutarate + Enzyme N6-(lipoyl)lysine <=> [Dihydrolipoyllysine-residue succinyltransferase] S-succinyldihydrolipoyllysine + CO2 (R01700, EC 1.2.4.2). Catalysed by 2-oxoglutarate dehydrogenase E1 component: Galf_1337.
5) [Dihydrolipoyllysine-residue succinyltransferase] S-succinyldihydrolipoyllysine <=> Succinyl-CoA + Enzyme N6-(dihydrolipoyl)lysine. Succinyl-CoA + Enzyme N6-(dihydrolipoyl)lysine <=> CoA + [Dihydrolipoyllysine-residue succinyltransferase] S-succinyldihydrolipoyllysine (R02570, EC 2.3.1.61). Catalysed by 2-oxoglutarate dehydrogenase E2 component (dihydrolipoamide succinyltransferase): Galf_1338.
6) Enzyme N6-(dihydrolipoyl)lysine <=> Enzyme N6-(lipoyl)lysine. Enzyme N6-(dihydrolipoyl)lysine + NAD+ <=> Enzyme N6-(lipoyl)lysine + NADH + H+ (R07618, EC 1.8.1.4). Catalysed by dihydrolipoyl dehydrogenase: Galf_0424.
7) Succinyl-CoA <=> Succinate. ATP + Succinate + CoA <=> ADP + Orthophosphate + Succinyl-CoA (R00405, EC 6.2.1.5). Catalysed by succinyl-CoA synthetase alpha subunit: Galf_2559; succinyl-CoA synthetase beta subunit: Galf_2560.
8) Succinate <=> Fumarate. Quinone + Succinate <=> Hydroquinone + Fumarate (R02164, EC 1.3.5.1). Catalysed by succinate dehydrogenase flavoprotein subunit: Galf_1333; succinate dehydrogenase iron-sulfur subunit: Galf_1334; succinate dehydrogenase cytochrome b subunit: Galf_1331; succinate dehydrogenase membrane anchor subunit: Galf_1332.
9) Fumarate <=> (S)-Malate. (S)-Malate <=> Fumarate + H2O (R01082, EC 4.2.1.2). Catalysed by fumarate hydratase, class I: Galf_1175; fumarate hydratase, class II: Galf_2059.
10) (S)-Malate => Oxaloacetate. (S)-Malate + NAD+ <=> Oxaloacetate + NADH + H+ (R00342, EC 1.1.1.37). Catalysed by malate dehydrogenase: Galf_1330. Alternatively: (S)-Malate + Quinone <=> Oxaloacetate + Hydroquinone (R00361, EC 1.1.5.4). Catalysed by malate dehydrogenase (quinone): Galf_0098.

## Pyruvate oxidation, pyruvate => acetyl-CoA (module M00307, complete in this genome)
1) Pyruvate + Thiamin diphosphate => 2-(alpha-Hydroxyethyl)thiamine diphosphate. Pyruvate + Thiamin diphosphate <=> 2-(alpha-Hydroxyethyl)thiamine diphosphate + CO2 (R00014, EC 1.2.4.1). Catalysed by pyruvate dehydrogenase E1 component: Galf_2670.
2) 2-(alpha-Hydroxyethyl)thiamine diphosphate + Enzyme N6-(lipoyl)lysine <=> [Dihydrolipoyllysine-residue acetyltransferase] S-acetyldihydrolipoyllysine + Thiamin diphosphate (R03270, EC 1.2.4.1). Catalysed by pyruvate dehydrogenase E1 component: Galf_2670.
3) [Dihydrolipoyllysine-residue acetyltransferase] S-acetyldihydrolipoyllysine <=> Acetyl-CoA + Enzyme N6-(dihydrolipoyl)lysine. Acetyl-CoA + Enzyme N6-(dihydrolipoyl)lysine <=> CoA + [Dihydrolipoyllysine-residue acetyltransferase] S-acetyldihydrolipoyllysine (R02569, EC 2.3.1.12). Catalysed by pyruvate dehydrogenase E2 component (dihydrolipoyllysine-residue acetyltransferase): Galf_2671.
* Alternative to steps 1-3: Pyruvate => Acetyl-CoA. Pyruvate + CoA + NAD+ <=> Acetyl-CoA + CO2 + NADH + H+ (R00209, EC 1.2.1.104). Catalysed by pyruvate dehydrogenase E1 component: Galf_2670; dihydrolipoyl dehydrogenase: Galf_0424; pyruvate dehydrogenase E2 component (dihydrolipoyllysine-residue acetyltransferase): Galf_2671. Alternatively: 2 Reduced ferredoxin + Acetyl-CoA + CO2 + 2 H+ <=> 2 Oxidized ferredoxin + Pyruvate + CoA (R01196, EC 1.2.7.1). Catalysed by pyruvate ferredoxin oxidoreductase alpha subunit: Galf_0061; pyruvate ferredoxin oxidoreductase beta subunit: Galf_0060; pyruvate ferredoxin oxidoreductase gamma subunit: Galf_0062.
4) Enzyme N6-(dihydrolipoyl)lysine <=> Enzyme N6-(lipoyl)lysine. Reaction R07618 (Galf_0424), as in step 6 of module M00009.

## Compounds on the reference map, across all species
Pyruvate; Acetyl-CoA; 2-Oxoglutarate; Oxaloacetate; Succinate; Thiamin diphosphate; Phosphoenolpyruvate; Succinyl-CoA; Fumarate; (S)-Malate; Citrate; Isocitrate; cis-Aconitate; 2-(alpha-Hydroxyethyl)thiamine diphosphate; Oxalosuccinate; 3-Carboxy-1-hydroxypropyl-ThPP; Enzyme N6-(lipoyl)lysine; Enzyme N6-(dihydrolipoyl)lysine; [Dihydrolipoyllysine-residue succinyltransferase] S-succinyldihydrolipoyllysine; [Dihydrolipoyllysine-residue acetyltransferase] S-acetyldihydrolipoyllysine

## Modules complete in this genome
* Citrate cycle, first carbon oxidation, oxaloacetate => 2-oxoglutarate (M00010)
* Citrate cycle, second carbon oxidation, 2-oxoglutarate => oxaloacetate (M00011)
* Citrate cycle (TCA cycle, Krebs cycle) (M00009)
* Pyruvate oxidation, pyruvate => acetyl-CoA (M00307)
* Methylcitrate cycle (M00982)

## Related pathways
* Glycolysis / Gluconeogenesis; Fatty acid biosynthesis; Fatty acid degradation; Oxidative phosphorylation; Arginine biosynthesis; Alanine, aspartate and glutamate metabolism; Valine, leucine and isoleucine degradation; Tyrosine metabolism; D-Amino acid metabolism; Glyoxylate and dicarboxylate metabolism
